Valine, leucine and isoleucine degradation - Rivularia sp. PCC 7116
KEGG pathway riv00280
Organism: Rivularia sp. PCC 7116 (Prokaryotes > Bacteria > Cyanobacteriota > Rivularia)
The steps and any description are KEGG's general ones. This genome's genes are matched to them by orthology.
Class: Metabolism > Amino acid metabolism

## Reactions
L-Leucine <=> 4-Methyl-2-oxopentanoate. L-Leucine + 2-Oxoglutarate <=> 4-Methyl-2-oxopentanoate + L-Glutamate (R01090, EC 2.6.1.42). Catalysed by branched-chain amino acid aminotransferase: Riv7116_0201.
Enzyme N6-(dihydrolipoyl)lysine => Enzyme N6-(lipoyl)lysine. Enzyme N6-(dihydrolipoyl)lysine + NAD+ <=> Enzyme N6-(lipoyl)lysine + NADH + H+ (R07618, EC 1.8.1.4). Catalysed by dihydrolipoyl dehydrogenase: Riv7116_4373.
(S)-3-Hydroxyisobutyrate <=> (S)-Methylmalonate semialdehyde. (S)-3-Hydroxyisobutyrate + NAD+ <=> (S)-Methylmalonate semialdehyde + NADH + H+ (R05066, EC 1.1.1.31). Catalysed by 3-hydroxyisobutyrate dehydrogenase: Riv7116_2361.
(S)-Methylmalonate semialdehyde => Methylmalonate. (S)-Methylmalonate semialdehyde + NAD+ + H2O <=> Methylmalonate + NADH + H+ (R03869, EC 1.2.1.3). Catalysed by aldehyde dehydrogenase (NAD+): Riv7116_0631, Riv7116_5722.
L-Valine <=> 3-Methyl-2-oxobutanoic acid. L-Valine + 2-Oxoglutarate <=> 3-Methyl-2-oxobutanoic acid + L-Glutamate (R01214, EC 2.6.1.42). Catalysed by branched-chain amino acid aminotransferase: Riv7116_0201.
2-Methyl-3-oxopropanoate => Propanoyl-CoA. 2-Methyl-3-oxopropanoate + CoA + NAD+ <=> Propanoyl-CoA + CO2 + NADH + H+ (R00922, EC 1.2.1.27). Catalysed by malonate-semialdehyde dehydrogenase (acetylating) / methylmalonate-semialdehyde dehydrogenase: Riv7116_5283.
L-Isoleucine <=> (S)-3-Methyl-2-oxopentanoic acid. L-Isoleucine + 2-Oxoglutarate <=> (S)-3-Methyl-2-oxopentanoic acid + L-Glutamate (R02199, EC 2.6.1.42). Catalysed by branched-chain amino acid aminotransferase: Riv7116_0201.

## Compounds on the reference map, across all species
Acetyl-CoA; Thiamin diphosphate; Succinyl-CoA; Propanoyl-CoA; L-Leucine; 3-Methyl-2-oxobutanoic acid; Acetoacetate; L-Valine; 4-Methyl-2-oxopentanoate; Acetoacetyl-CoA; 2-Methyl-3-oxopropanoate; (S)-3-Hydroxy-3-methylglutaryl-CoA; L-Isoleucine; 2-Methylpropanoyl-CoA; (S)-3-Methyl-2-oxopentanoic acid; (S)-Methylmalonyl-CoA; (R)-3-Amino-2-methylpropanoate; (R)-Methylmalonyl-CoA; Methylmalonate; 3-Methylbutanoyl-CoA; 3-Methylcrotonyl-CoA; 3-Methylglutaconyl-CoA; L-3-Aminoisobutanoate; 2-Methylacetoacetyl-CoA; 2-Methylbut-2-enoyl-CoA; 2-Methylprop-2-enoyl-CoA; (2S,3S)-3-Hydroxy-2-methylbutanoyl-CoA; Branched chain fatty acid; 3-Hydroxyisovaleryl-CoA; (S)-3-Hydroxyisobutyryl-CoA; (S)-3-Hydroxyisobutyrate; (S)-Methylmalonate semialdehyde; Enzyme N6-(lipoyl)lysine; Enzyme N6-(dihydrolipoyl)lysine; 3-Methyl-1-hydroxybutyl-ThPP; [Dihydrolipoyllysine-residue (2-methylpropanoyl)transferase] S-(3-methylbutanoyl)dihydrolipoyllysine; 2-Methyl-1-hydroxypropyl-ThPP; [Dihydrolipoyllysine-residue (2-methylpropanoyl)transferase] S-(2-methylpropanoyl)dihydrolipoyllysine; 2-Methyl-1-hydroxybutyl-ThPP; [Dihydrolipoyllysine-residue (2-methylpropanoyl)transferase] S-(2-methylbutanoyl)dihydrolipoyllysine; (S)-2-Methylbutanoyl-CoA; 3-Hydroxyisovalerate

## Related pathways
Citrate cycle (TCA cycle); Pyrimidine metabolism; Valine, leucine and isoleucine biosynthesis; Propanoate metabolism; Terpenoid backbone biosynthesis
